Peptidyl-diphthamide biosynthesis in Tabanus bromius

Class: Protein modification. Proteins placed by automatic annotation (unreviewed entries).

Member: diphthine--ammonia ligase (EC 6.3.1.14). Genes: A0A0K8TRG8
  diphthine-[translation elongation factor 2] + NH4(+) + ATP = diphthamide-[translation elongation factor 2] + AMP + diphosphate + H(+) [RHEA:19753]
Other members. Genes: A0A0K8TMD5
